Purine metabolism in Neisseria canis ATCC 14687
Subsystem of EMBL GEMs Neisseria canis ATCC 14687, a genome-scale metabolic model of Neisseria canis ATCC 14687. It holds 4 reactions and 2 genes.
The model file names no subsystems; reactions are grouped by the subsystem or pathway that their identifiers have in BiGG, VMH, KEGG or MetaCyc, so a group may be only a fragment of its pathway.

1. Allantoin transport in via proton symport
   Allantoin [extracellular space] + H+ [extracellular space] ⇌ Allantoin [cytosol] + H+ [cytosol]

2. Deoxyadenosine kinase, EC 2.7.1.76
   ATP + Deoxyadenosine → ADP + DAMP + H+  (cytosol)

3. Deoxyguanosine kinase, EC 2.7.1.113, 2.7.1.145, 2.7.1.74
   ATP + Deoxyguanosine → ADP + DGMP + H+  (cytosol)
   Genes: WP_009116777.1

4. Gnnuc, EC 3.2.2.8
   Guanosine + H2O → Guanine + D-Ribose  (cytosol)
   Genes: WP_085415904.1

Genes: WP_009116777.1, WP_085415904.1